Glycolysis in Candidate division WOR-3 bacterium

Genome GCA_020341755.1 (Other_Bacteria); 8 of 18 orthologous groups present.

- Pgi, Glucose-6-phosphate isomerase (COG0166; EC 5.3.1.9): JSW02_07930 (UCC11274.1, 323 aa)
  alpha-D-glucose 6-phosphate = beta-D-fructose 6-phosphate
- PfkA, 6-phosphofructokinase, ATP- or PPi-dependent (COG0205; EC 2.7.1.11;EC 2.7.1.90): JSW02_07820 (UCC13130.1, 307 aa)
  beta-D-fructose 6-phosphate + ATP = beta-D-fructose 1,6-bisphosphate + ADP + H(+); beta-D-fructose 6-phosphate + diphosphate = beta-D-fructose 1,6-bisphosphate + phosphate + H(+)
- Fba, Fructose bisphosphate aldolase, class II (COG0191; EC 4.1.2.13): JSW02_00920 (UCC12126.1, 306 aa), JSW02_04625 (UCC13099.1, 299 aa)
  beta-D-fructose 1,6-bisphosphate = D-glyceraldehyde 3-phosphate + dihydroxyacetone phosphate
- TpiA, Triosephosphate isomerase (COG0149; EC 5.3.1.1): JSW02_10475 (UCC11756.1, 241 aa)
  D-glyceraldehyde 3-phosphate = dihydroxyacetone phosphate
- GapA, Glyceraldehyde-3-phosphate dehydrogenase (COG0057; EC 1.2.1.12): JSW02_10465 (UCC11754.1, 335 aa)
  D-glyceraldehyde 3-phosphate + phosphate + NAD(+) = (2R)-3-phospho-glyceroyl phosphate + NADH + H(+)
- Pgk, 3-phosphoglycerate kinase (COG0126; EC 2.7.2.3): JSW02_10470 (UCC11755.1, 393 aa)
  (2R)-3-phosphoglycerate + ATP = (2R)-3-phospho-glyceroyl phosphate + ADP
- ApgM, Phosphoglycerate mutase, BPG-independent, archaeal type (COG3635; EC 5.4.2.12): JSW02_01920 (UCC12316.1, 398 aa)
  (2R)-2-phosphoglycerate = (2R)-3-phosphoglycerate
- Eno, Enolase (COG0148; EC 4.2.1.11): JSW02_07970 (UCC11282.1, 90 aa), JSW02_10675 (UCC11792.1, 313 aa)
  (2R)-2-phosphoglycerate = phosphoenolpyruvate + H2O
Not found in this genome: Glk (COG0837), Hxk (COG5026), OxdD (COG2140), RbsK (COG0524), Pfk2 (COG4809), Fba1 (COG3588), FbaB (COG1830), GpmA (COG0588), GpmI (COG0696), PykF (COG0469)
